Biotin biosynthesis in Nautilia profundicola AmH

Class: Cofactor biosynthesis. Proteins placed by automatic annotation (unreviewed entries).

Sub-pathway: 7,8-diaminononanoate from 8-amino-7-oxononanoate (SAM route)
Step 1 of 1: adenosylmethionine--8-amino-7-oxononanoate transaminase (EC 2.6.1.62). Genes: bioA (NAMH_0971, B9L9R4)
  (8S)-8-amino-7-oxononanoate + S-adenosyl-L-methionine = S-adenosyl-4-methylsulfanyl-2-oxobutanoate + (7R,8S)-7,8-diammoniononanoate [RHEA:16861]

Sub-pathway: biotin from 7,8-diaminononanoate
Step 1 of 2. Genes: bioD (NAMH_1553, B9L6F4)
  (7R,8S)-8-amino-7-(carboxyamino)nonanoate + ATP = (4R,5S)-dethiobiotin + ADP + phosphate + H(+) [RHEA:63684]
